Gut microbiome atlas model msp_0613: Streptomycin biosynthesis
Organism: unclassified Catabacter (metagenomic species pangenome msp_0613)
5 reactions.
The model file names no subsystems; reactions are grouped by the subsystem or pathway that their identifiers have in BiGG, VMH, KEGG or MetaCyc, so a group may be only a fragment of its pathway.

reaction | equation | compartment | EC | gene rule | PMID
ATP:D-glucose 6-phosphotransferase | ATP + D-Glucose → ADP + D-glucose-6-phosphate | cytosol | 2.7.1.1, 2.7.1.2 | - | -
myo-Inositol:NAD+ 2-oxidoreductase | NADH + H+ + 2-Inosose → NAD + L-Inositol | cytosol | 1.1.1.18 | - | -
1D-myo-Inositol 3-phosphate phosphahydrolase | H2O + Inositol 3-phosphate → Phosphate + H+ + L-Inositol | cytosol | 3.1.3.25 | - | -
ATP:streptomycin 6-phosphotransferase | ATP + Streptomycin → ADP + Streptomycin 6-phosphate | cytosol | 2.7.1.72 | - | -
dTTP:alpha-D-glucose-1-phosphate thymidylyltransferase | Glucose-1-phosphate + TTP ⇌ PPi + dTDPglucose | cytosol | 2.7.7.24, 2.7.7.33 | - | -